A KEGG organism pathway
Organism: Cryobacterium sp. LW097 (Prokaryotes > Bacteria > Actinomycetota > Cryobacterium)
Projected from a reference pathway through KEGG orthologs, so not all of it need apply to this organism.

Genes
* B7495_05220: ATP-dependent DNA helicase [K03657; EC 5.6.2.4]
* B7495_05235: ATP-dependent DNA helicase [K03657; EC 5.6.2.4]
* B7495_13985: ATP-dependent DNA helicase PcrA [K03657; EC 5.6.2.4]
* B7495_11575: exodeoxyribonuclease VII large subunit [K03601; EC 3.1.11.6]
* B7495_11580: exodeoxyribonuclease VII small subunit [K03602; EC 3.1.11.6]
* B7495_09880: single-stranded DNA-binding protein [K03111]
* B7495_17745: single-stranded DNA-binding protein [K03111]
* B7495_17990: hypothetical protein [K03111]
* B7495_07760: DNA polymerase III subunit alpha [K02337; EC 2.7.7.7]
* B7495_00010: DNA polymerase III subunit beta [K02338; EC 2.7.7.7]
* B7495_02265: DNA polymerase III subunit gamma/tau [K02343; EC 2.7.7.7]
* holA (B7495_07915): DNA polymerase III subunit delta [K02340; EC 2.7.7.7]
* B7495_02540: DNA polymerase III subunit delta' [K02341; EC 2.7.7.7]
* B7495_04835: DNA polymerase III subunit epsilon [K02342; EC 2.7.7.7]
* B7495_09820: DNA polymerase III subunit epsilon [K02342; EC 2.7.7.7]
* B7495_12280: DNA polymerase III subunit epsilon [K02342; EC 2.7.7.7]
* B7495_10045: DNA ligase (NAD(+)) LigA [K01972; EC 6.5.1.2]

The pathway described above: Mismatch repair - Cryobacterium sp. LW097
KEGG pathway cry03430
Class: Genetic Information Processing > Replication and repair

DNA mismatch repair (MMR) is a highly conserved biological pathway that plays a key role in maintaining genomic stability. MMR corrects DNA mismatches generated during DNA replication, thereby preventing mutations from becoming permanent in dividing cells. MMR also suppresses homologous recombination and was recently shown to play a role in DNA damage signaling. Defects in MMR are associated with genome-wide instability, predisposition to certain types of cancer including HNPCC, resistance to certain chemotherapeutic agents, and abnormalities in meiosis and sterility in mammalian systems. The Escherichia coli MMR pathway has been extensively studied and is well characterized. In E. coli, the mismatch-activated MutS-MutL-ATP complex licenses MutH to incise the nearest unmethylated GATC sequence. UvrD and an exonuclease generate a gap. This gap is filled by pol III and DNA ligase. The GATC sites are then methylated by Dam. Several human MMR proteins have been identified based on their homology to E. coli MMR proteins. These include human homologs of MutS and MutL. Although E. coli MutS and MutL proteins are homodimers, human MutS and MutL homologs are heterodimers. The role of hemimethylated dGATC sites as a signal for strand discrimination is not conserved from E. coli to human. Human MMR is presumed to be nick-directed in vivo, and is thought to discriminate daughter and template strands using a strand-specific nick.
